A KEGG organism pathway
Organism: Providencia hangzhouensis (Prokaryotes > Bacteria > Enterobacteria > Providencia)
The steps and any description are KEGG's general ones. This genome's genes are matched to them by orthology.

[Reaction sequence 1]
(1) D-Fructose 6-phosphate => D-Glucosamine 6-phosphate. L-Glutamine + D-Fructose 6-phosphate <=> L-Glutamate + D-Glucosamine 6-phosphate (R00768, EC 2.6.1.16). Catalysed by glutamine---fructose-6-phosphate transaminase (isomerizing): glmS (PZ638_00160).
(2) D-Glucosamine 6-phosphate <=> alpha-D-Glucosamine 1-phosphate. alpha-D-Glucosamine 1-phosphate <=> D-Glucosamine 6-phosphate (R02060, EC 5.4.2.10). Catalysed by phosphoglucosamine mutase: glmM (PZ638_19065).
(3) alpha-D-Glucosamine 1-phosphate => N-Acetyl-alpha-D-glucosamine 1-phosphate. Acetyl-CoA + alpha-D-Glucosamine 1-phosphate <=> CoA + N-Acetyl-alpha-D-glucosamine 1-phosphate (R05332, EC 2.3.1.157). Catalysed by bifunctional UDP-N-acetylglucosamine pyrophosphorylase / glucosamine-1-phosphate N-acetyltransferase: glmU (PZ638_00165).
(4) N-Acetyl-alpha-D-glucosamine 1-phosphate => UDP-N-acetyl-alpha-D-glucosamine. UTP + N-Acetyl-alpha-D-glucosamine 1-phosphate <=> Diphosphate + UDP-N-acetyl-alpha-D-glucosamine (R00416, EC 2.7.7.23). Catalysed by bifunctional UDP-N-acetylglucosamine pyrophosphorylase / glucosamine-1-phosphate N-acetyltransferase: glmU.
(5) UDP-N-acetyl-alpha-D-glucosamine => UDP-N-acetyl-3-(1-carboxyvinyl)-D-glucosamine. Phosphoenolpyruvate + UDP-N-acetyl-alpha-D-glucosamine <=> UDP-N-acetyl-3-(1-carboxyvinyl)-D-glucosamine + Orthophosphate (R00660, EC 2.5.1.7). Catalysed by UDP-N-acetylglucosamine 1-carboxyvinyltransferase: murA (PZ638_16925).
(6) UDP-N-acetyl-3-(1-carboxyvinyl)-D-glucosamine => UDP-N-acetylmuramate. UDP-N-acetylmuramate + NAD+ <=> UDP-N-acetyl-3-(1-carboxyvinyl)-D-glucosamine + NADH + H+ (R03191, EC 1.3.1.98). Catalysed by UDP-N-acetylmuramate dehydrogenase: murB (PZ638_19980). Alternatively: UDP-N-acetylmuramate + NADP+ <=> UDP-N-acetyl-3-(1-carboxyvinyl)-D-glucosamine + NADPH + H+ (R03192, EC 1.3.1.98). Catalysed by UDP-N-acetylmuramate dehydrogenase: murB.

[Reaction sequence 2]
(1) alpha-D-Galactose => alpha-D-Galactose 1-phosphate. ATP + alpha-D-Galactose <=> ADP + alpha-D-Galactose 1-phosphate (R01092, EC 2.7.1.6). Catalysed by galactokinase: galK (PZ638_06640).
(2) alpha-D-Galactose 1-phosphate <=> UDP-alpha-D-galactose. UDP-glucose + alpha-D-Galactose 1-phosphate <=> D-Glucose 1-phosphate + UDP-alpha-D-galactose (R00955, EC 2.7.7.12). Catalysed by UDPglucose--hexose-1-phosphate uridylyltransferase: PZ638_06635.

[Reaction sequence 3]
(1) UDP-glucose => UDP-glucuronate. UDP-glucose + H2O + 2 NAD+ <=> UDP-glucuronate + 2 NADH + 2 H+ (R00286, EC 1.1.1.22). Catalysed by UDPglucose 6-dehydrogenase: PZ638_20605.
(2) UDP-glucuronate <=> UDP-D-galacturonate (R01385, EC 5.1.3.6). Catalysed by UDP-glucuronate 4-epimerase: PZ638_20610.

[Reaction sequence 4 (genes listed for only part of it)]
(1) alpha-D-Glucose => alpha-D-Glucose 6-phosphate. Reaction R01786 or R02189. No gene is listed for this step.
(2) alpha-D-Glucose 6-phosphate <=> D-Glucose 1-phosphate. D-Glucose 1-phosphate <=> alpha-D-Glucose 6-phosphate (R00959, EC 5.4.2.2). Catalysed by phosphoglucomutase: pgm (PZ638_14290).
(3) D-Glucose 1-phosphate <=> UDP-glucose. UTP + D-Glucose 1-phosphate <=> Diphosphate + UDP-glucose (R00289, EC 2.7.7.9). Catalysed by UTP--glucose-1-phosphate uridylyltransferase: galU (PZ638_10195).

[Further reactions]
  1,6-Anhydro-N-acetyl-beta-muramate => N-Acetylmuramic acid 6-phosphate. ATP + 1,6-Anhydro-N-acetyl-beta-muramate + H2O <=> ADP + N-Acetylmuramic acid 6-phosphate (R12755, EC 2.7.1.170). Catalysed by anhydro-N-acetylmuramic acid kinase: anmK (PZ638_12230).
  N-Acetyl-D-glucosamine => N-Acetyl-D-glucosamine 6-phosphate. ATP + N-Acetyl-D-glucosamine <=> ADP + N-Acetyl-D-glucosamine 6-phosphate (R01201, EC 2.7.1.59). Catalysed by N-acetylglucosamine kinase: nagK (PZ638_00060).
  D-Fructose 6-phosphate <=> D-Mannose 6-phosphate. D-Mannose 6-phosphate <=> D-Fructose 6-phosphate (R00772, EC 5.3.1.8). Catalysed by mannose-6-phosphate isomerase: manA (PZ638_10530).
  UDP-glucose <=> UDP-alpha-D-galactose (R00291, EC 5.1.3.2). Catalysed by UDP-glucose 4-epimerase: galE (PZ638_06630), galE (PZ638_20380).
  D-Glucosamine 6-phosphate => D-Fructose 6-phosphate. D-Glucosamine 6-phosphate + H2O <=> D-Fructose 6-phosphate + Ammonia (R00765, EC 3.5.99.6). Catalysed by glucosamine-6-phosphate deaminase: PZ638_15045, nagB (PZ638_15415).
  UDP-N-acetyl-alpha-D-glucosamine <=> UDP-N-acetyl-D-mannosamine (R00420, EC 5.1.3.14). Catalysed by UDP-N-acetylglucosamine 2-epimerase (non-hydrolysing): wecB (PZ638_19600).
  N-Acetyl-D-mannosamine => N-Acetyl-D-mannosamine 6-phosphate. ATP + N-Acetyl-D-mannosamine <=> ADP + N-Acetyl-D-mannosamine 6-phosphate (R02705, EC 2.7.1.60). Catalysed by N-acylmannosamine kinase: PZ638_17500.
  N-Acetyl-D-mannosamine 6-phosphate <=> N-Acetyl-D-glucosamine 6-phosphate. N-Acetyl-D-glucosamine 6-phosphate <=> N-Acetyl-D-mannosamine 6-phosphate (R02087, EC 5.1.3.9). Catalysed by N-acylglucosamine-6-phosphate 2-epimerase: PZ638_17495.
  N-Acetyl-D-glucosamine 6-phosphate => D-Glucosamine 6-phosphate. N-Acetyl-D-glucosamine 6-phosphate + H2O <=> D-Glucosamine 6-phosphate + Acetate (R02059, EC 3.5.1.25). Catalysed by N-acetylglucosamine-6-phosphate deacetylase: PZ638_15040, nagA (PZ638_15420).
  N-Acetyl-D-glucosamine => N-Acetyl-D-glucosamine 6-phosphate. Protein N(pi)-phospho-L-histidine + N-Acetyl-D-glucosamine <=> Protein histidine + N-Acetyl-D-glucosamine 6-phosphate (R05199, EC 2.7.1.193). Catalysed by sugar PTS system EIIA component: crr (PZ638_07690); N-acetylglucosamine PTS system EIICBA or EIICB component: nagE (PZ638_15410).
  Chitobiose => N-Acetyl-D-glucosamine. Chitobiose + H2O <=> 2 N-Acetyl-D-glucosamine (R00022, EC 3.2.1.52). Catalysed by beta-N-acetylhexosaminidase: nagZ (PZ638_09050), PZ638_20215.
  N-Acetylmuramic acid 6-phosphate <=> N-Acetyl-D-glucosamine 6-phosphate. (R)-Lactate + N-Acetyl-D-glucosamine 6-phosphate <=> N-Acetylmuramic acid 6-phosphate + H2O (R08555, EC 4.2.1.126). Catalysed by N-acetylmuramic acid 6-phosphate etherase: murQ (PZ638_01520), murQ (PZ638_14845).
  N-Acetylmuramate => N-Acetylmuramic acid 6-phosphate. N-Acetylmuramate + Protein N(pi)-phospho-L-histidine <=> N-Acetylmuramic acid 6-phosphate + Protein histidine (R08559, EC 2.7.1.192). Catalysed by sugar PTS system EIIA component: crr; N-acetylmuramic acid PTS system EIICB component: murP (PZ638_01515).
  alpha-D-Glucose 6-phosphate <=> beta-D-Fructose 6-phosphate (R02740, EC 5.3.1.9). Catalysed by glucose-6-phosphate isomerase: pgi (PZ638_01980).
  alpha-D-Glucose 6-phosphate <=> D-Fructose 6-phosphate (R13199, EC 5.3.1.9). Catalysed by glucose-6-phosphate isomerase: pgi.
  D-Glucose 1-phosphate => dTDP-glucose. dTTP + D-Glucose 1-phosphate <=> Diphosphate + dTDP-glucose (R02328, EC 2.7.7.24). Catalysed by glucose-1-phosphate thymidylyltransferase: rfbA (PZ638_19585).
  D-Mannose => D-Mannose 6-phosphate. Protein N(pi)-phospho-L-histidine + D-Mannose <=> Protein histidine + D-Mannose 6-phosphate (R02630, EC 2.7.1.191). Catalysed by mannose PTS system EIIA component: PZ638_17875; mannose PTS system EIIAB component: manX (PZ638_09955); mannose PTS system EIIC component: PZ638_09950, PZ638_17885; mannose PTS system EIID component: PZ638_09945, PZ638_17890.
  D-Fructose => D-Fructose 6-phosphate. ATP + D-Fructose <=> ADP + D-Fructose 6-phosphate (R00760, EC 2.7.1.4). Catalysed by fructokinase: mak (PZ638_03340), PZ638_04905.
  D-Glucose => alpha-D-Glucose 6-phosphate. Protein N(pi)-phospho-L-histidine + D-Glucose <=> Protein histidine + alpha-D-Glucose 6-phosphate (R02738, EC 2.7.1.199). Catalysed by sugar PTS system EIIA component: crr; maltose/glucose PTS system EIICB component: PZ638_00585.
  N-Acetyl-D-galactosamine => N-Acetyl-D-galactosamine 6-phosphate. N-Acetyl-D-galactosamine + Protein N(pi)-phospho-L-histidine <=> N-Acetyl-D-galactosamine 6-phosphate + Protein histidine (R08366, EC 2.7.1.-). Catalysed by N-acetylgalactosamine PTS system EIIA component: agaF (PZ638_01700); N-acetylgalactosamine PTS system EIIB component: agaV (PZ638_01715); N-acetylgalactosamine PTS system EIIC component: agaW (PZ638_01710); N-acetylgalactosamine PTS system EIID component: PZ638_01705.
  N-Acetyl-D-galactosamine 6-phosphate => D-Galactosamine 6-phosphate. N-Acetyl-D-galactosamine 6-phosphate + H2O <=> D-Galactosamine 6-phosphate + Acetate (R05168, EC 3.5.1.-). Catalysed by N-acetylgalactosamine-6-phosphate deacetylase: nagA (PZ638_01695).
  D-Galactosamine => D-Galactosamine 6-phosphate. D-Galactosamine + Protein N(pi)-phospho-L-histidine <=> D-Galactosamine 6-phosphate + Protein histidine (R08367, EC 2.7.1.-). Catalysed by N-acetylgalactosamine PTS system EIIA component: agaF.

[Compounds on the reference map, across all species]
UDP-glucose; D-Glucose; UDP-N-acetyl-alpha-D-glucosamine; UDP-alpha-D-galactose; D-Fructose 6-phosphate; D-Fructose; GDP-mannose; D-Glucose 1-phosphate; CMP-N-acetylneuraminate; N-Acetyl-D-glucosamine; D-Mannose; UDP-glucuronate; D-Xylose; UDP-D-xylose; D-Glucuronate; UDP-N-acetyl-D-galactosamine; D-Arabinose; L-Arabinose; alpha-D-Glucose; N-Acetylneuraminate; D-Mannose 6-phosphate; GDP-L-fucose; D-Glucosamine; D-Galacturonate; D-Glucosamine 6-phosphate; N-Acetyl-D-glucosamine 6-phosphate; GDP-glucose; alpha-D-Galactose 1-phosphate; Chitin; ADP-glucose; CDP-glucose; UDP-D-galacturonate; D-Mannose 1-phosphate; N-Acetyl-D-mannosamine; alpha-D-Glucose 6-phosphate; Pectin; Chitosan; UDP-L-arabinose; GDP-D-mannuronate; alpha-D-Galactose; Ferricytochrome b5; Ferrocytochrome b5; L-Fucose; UDP-N-acetylmuramate; N-Acetyl-D-galactosamine; UDP-N-acetyl-D-mannosamine; CDP-4-dehydro-6-deoxy-D-glucose; GDP-4-dehydro-6-deoxy-D-mannose; UDP-apiose; Chitobiose; CDP-abequose; UDP-L-rhamnose; GDP-L-galactose; 1,4-beta-D-Xylan; Arabinan; N-Acetylmuramate; GDP-6-deoxy-D-talose; L-Fucose 1-phosphate; GDP-6-deoxy-D-mannose; N-Glycoloyl-neuraminate; CDP-3,6-dideoxy-D-glucose; CDP-3,6-dideoxy-D-mannose; CMP-N-glycoloylneuraminate; UDP-alpha-D-galactofuranose; beta-L-Arabinose 1-phosphate; 1-Phospho-alpha-D-galacturonate; UDP-4-dehydro-6-deoxy-D-glucose; N-Acetyl-D-mannosamine 6-phosphate; CDP-4-dehydro-3,6-dideoxy-D-glucose; N-Acetyl-alpha-D-glucosamine 1-phosphate; UDP-N-acetyl-2-amino-2-deoxy-D-glucuronate; UDP-2-acetamido-4-dehydro-2,6-dideoxyglucose; UDP-2-acetamido-4-amino-2,4,6-trideoxy-alpha-D-glucose; UDP-N-acetyl-3-(1-carboxyvinyl)-D-glucosamine; D-Glucuronate 1-phosphate; D-Glucosaminide; alpha-D-Glucosamine 1-phosphate; UDP-N-acetyl-D-mannosaminouronate; N-Acetylneuraminate 9-phosphate; D-Galactosamine 6-phosphate; UDP-6-sulfoquinovose; UDP-N-acetyl-D-galactosaminuronic acid; GDP-L-gulose; UDP-L-Ara4N; UDP-L-Ara4FN; UDP-L-Ara4O; Undecaprenyl phosphate alpha-L-Ara4FN; Undecaprenyl phosphate alpha-L-Ara4N; alpha-D-Arabinopyranose 1-phosphate; N-Acetylmuramic acid 6-phosphate; GDP-D-arabinopyranose; CDP-4-dehydro-3,6-dideoxy-D-glucose epimer; CDP-ascarylose; UDP-4-keto-rhamnose; N-Acetyl-alpha-D-galactosamine 1-phosphate; UDP-L-arabinofuranose; UDP-2,3-diacetamido-2,3-dideoxy-alpha-D-glucuronate; UDP-2,3-diacetamido-2,3-dideoxy-alpha-D-mannuronate; 1,6-Anhydro-N-acetyl-beta-muramate; UDP-2-acetamido-2,6-dideoxy-beta-L-arabino-hexos-4-ulose; UDP-4-amino-4,6-dideoxy-N-acetyl-beta-L-altrosamine; UDP-2,4-bis(acetamido)-2,4,6-trideoxy-beta-L-altropyranose; 2,4-Bis(acetamido)-2,4,6-trideoxy-beta-L-altropyranose; Pseudaminic acid; CMP-pseudaminic acid; UDP-N,N'-diacetylbacillosamine; UDP-2-acetamido-3-amino-2,3-dideoxy-alpha-D-glucuronate; UDP-2-acetamido-2-deoxy-alpha-D-ribo-hex-3-uluronate; N,N'-Diacetyllegionaminate; CMP-N,N'-diacetyllegionaminate; 2,4-Diacetamido-2,4,6-trideoxy-D-mannopyranose; GDP-4-amino-4,6-dideoxy-alpha-D-mannose; GDP-4-acetamido-4,6-dideoxy-alpha-D-mannose; 3-Deoxy-D-glycero-D-galacto-non-2-ulopyranosonate; N-Acetylmuramic acid alpha-1-phosphate; 3-Deoxy-D-glycero-D-galacto-non-2-ulopyranosonate 9-phosphate; CMP-3-deoxy-D-glycero-D-galacto-non-2-ulopyranosonate; alpha-D-Galactosamine 1-phosphate; UDP-N-acetyl-alpha-D-xylosamine

This pathway is Amino sugar and nucleotide sugar metabolism - Providencia hangzhouensis.
KEGG pathway phag00520
Class: Metabolism > Carbohydrate metabolism

[Modules complete in this genome]
  UDP-Gal biosynthesis, Gal => UDP-Gal (M00554)
  UDP-GlcNAc biosynthesis, prokaryotes, Fru-6P => UDP-GlcNAc (M00909)
  UDP-MurNAc biosynthesis, Fru-6P => UDP-MurNAc (M00995)
  UDP-GlcA/GalA biosynthesis, UDP-Glc => UDP-GlcA => UDP-GalA (M00999)

[Related pathways]
  Glycolysis / Gluconeogenesis; Pentose and glucuronate interconversions; Fructose and mannose metabolism; Galactose metabolism; Ascorbate and aldarate metabolism; Starch and sucrose metabolism; Polyketide sugar unit biosynthesis; Acarbose and validamycin biosynthesis; Lipopolysaccharide biosynthesis; Peptidoglycan biosynthesis
